One subsystem of EMBL GEMs Thermorudis peleae KI4, a genome-scale metabolic model of Thermorudis peleae KI4: 53 reactions and 47 genes.
The model file names no subsystems; reactions are grouped by the subsystem or pathway that their identifiers have in BiGG, VMH, KEGG or MetaCyc, so a group may be only a fragment of its pathway.

1. 2 Phosphoglycolate transport inout via proton symport
   H+ [extracellular space] + 2-Phosphoglycolate [extracellular space] ⇌ 2-Phosphoglycolate [cytosol] + H+ [cytosol]

2. 4 aminobenzoate extracellular to cytosol
   4-Aminobenzoate [extracellular space] ⇌ 4-Aminobenzoate [cytosol]

3. L-alanine transport via ABC system
   ATP [cytosol] + H2O [cytosol] + L-Alanine [extracellular space] → ADP [cytosol] + L-Alanine [cytosol] + H+ [cytosol] + Phosphate [cytosol]
   Genes: WP_038038751.1 and WP_051913875.1 and WP_051913879.1 and WP_081886815.1 and WP_081886816.1

4. L-arabinose transport via ABC system, EC 3.6.3.17
   ATP [cytosol] + H2O [cytosol] + L-Arabinose [extracellular space] → ADP [cytosol] + L-Arabinose [cytosol] + H+ [cytosol] + Phosphate [cytosol]
   Genes: WP_038037493.1

5. R R  butanediol transport
   R R 2 3 Butanediol [cytosol] ⇌ R R 2 3 Butanediol [extracellular space]

6. Butanesulfonate transport via ABC system
   ATP [cytosol] + H2O [cytosol] + Butanesulfonate [extracellular space] → ADP [cytosol] + H+ [cytosol] + Phosphate [cytosol] + Butanesulfonate [cytosol]
   Genes: WP_081886979.1 and WP_081886980.1 and WP_081886981.1

7. Cadmium transport out via ABC system, EC 3.6.3.46
   ATP [cytosol] + Cadmium [cytosol] + H2O [cytosol] → ADP [cytosol] + H+ [cytosol] + Phosphate [cytosol] + Cadmium [extracellular space]
   Genes: WP_081886862.1

8. Cadminum transport out via antiport
   Cadmium [cytosol] + H+ [extracellular space] + Potassium [extracellular space] → H+ [cytosol] + Potassium [cytosol] + Cadmium [extracellular space]
   Genes: WP_051914116.1

9. COAt
   CoA [extracellular space] ⇌ CoA [cytosol]

10. Cobalt (Co+2) transport via diffusion (extracellular to cytoplasm)
   Co2+ [cytosol] ⇌ Co2+ [extracellular space]
   Genes: WP_081886918.1

11. Copper export via ATPase, EC 3.6.3.4
   ATP [cytosol] + Cu2+ [cytosol] + H2O [cytosol] → ADP [cytosol] + H+ [cytosol] + Phosphate [cytosol] + Cu2+ [extracellular space]
   Genes: WP_038038853.1 or WP_051913802.1 or WP_081886895.1

12. Dodecanoate transport via proton symport
   Dodecanoate (n-C12:0) [periplasm] + H+ [periplasm] → Dodecanoate (n-C12:0) [cytosol] + H+ [cytosol]

13. Dextrin transport in via proton symport
   H+ [extracellular space] + Dextrin [extracellular space] → H+ [cytosol] + Dextrin [cytosol]

14. Dipeptide transport via ABC system  cgly
   ATP [cytosol] + H2O [cytosol] + Cys-Gly [extracellular space] → ADP [cytosol] + Cys-Gly [cytosol] + H+ [cytosol] + Phosphate [cytosol]
   Genes: WP_038037408.1 and WP_038037414.1 and WP_038040545.1 and WP_081886864.1

15. Ethanesulfonate transport via ABC system
   ATP [cytosol] + H2O [cytosol] + Ethanesulfonate [extracellular space] → ADP [cytosol] + H+ [cytosol] + Phosphate [cytosol] + Ethanesulfonate [cytosol]
   Genes: WP_081886979.1 and WP_081886980.1 and WP_081886981.1

16. Iron (II) transport via ABC system
   ATP [cytosol] + H2O [cytosol] + Fe2+ [extracellular space] → ADP [cytosol] + Fe2+ [cytosol] + H+ [cytosol] + Phosphate [cytosol]
   Genes: WP_081887116.1

17. Iron  III  dicitrate transport via ABC system
   ATP [cytosol] + H2O [cytosol] + 2 Citrate [extracellular space] + Fe3+ [extracellular space] → ADP [cytosol] + 2 Citrate [cytosol] + Fe3+ [cytosol] + H+ [cytosol] + Phosphate [cytosol]

18. Sn-Glycerol 3-phosphate transport via ABC system, EC 3.6.3.20
   ATP [cytosol] + H2O [cytosol] + Glycerol 3-phosphate [extracellular space] → ADP [cytosol] + Glycerol 3-phosphate [cytosol] + H+ [cytosol] + Phosphate [cytosol]
   Genes: WP_038038126.1 and WP_038040120.1 and WP_081886839.1

19. Glycerol-3-phosphate : phosphate antiporter
   Phosphate [cytosol] + Glycerol 3-phosphate [extracellular space] → Glycerol 3-phosphate [cytosol] + Phosphate [extracellular space]
   Genes: WP_051914327.1

20. Glycerol transport via uniport (facilitated diffusion)
   Glycerol [extracellular space] → Glycerol [cytosol]
   Genes: WP_038037772.1

21. Bicarbonate transport via ABC
   ATP [cytosol] + H2O [cytosol] + Bicarbonate [extracellular space] → ADP [cytosol] + H+ [cytosol] + Bicarbonate [cytosol] + Phosphate [cytosol]

22. Hexadecanoate transport via proton symport
   H+ [extracellular space] + Hexadecanoate (n-C16:0) [extracellular space] → H+ [cytosol] + Hexadecanoate (n-C16:0) [cytosol]

23. Hexadecanoate transport via proton symport
   H+ [periplasm] + Hexadecanoate (n-C16:0) [periplasm] → H+ [cytosol] + Hexadecanoate (n-C16:0) [cytosol]

24. Hexanesulfonate transport via ABC system
   ATP [cytosol] + H2O [cytosol] + Hexanesulfonate [extracellular space] → ADP [cytosol] + H+ [cytosol] + Phosphate [cytosol] + Hexanesulfonate [cytosol]
   Genes: WP_081886979.1 and WP_081886980.1 and WP_081886981.1

25. Indoleacetaldehyde transport  extracellular
   Indole 3 acetaldehyde [cytosol] ⇌ Indole 3 acetaldehyde [extracellular space]

26. L-isoleucine transport via ABC system
   ATP [cytosol] + H2O [cytosol] + L-Isoleucine [extracellular space] → ADP [cytosol] + H+ [cytosol] + L-Isoleucine [cytosol] + Phosphate [cytosol]
   Genes: WP_038038751.1 and WP_051913875.1 and WP_051913879.1 and WP_081886815.1 and WP_081886816.1

27. Inositol transport in via proton symport
   H+ [extracellular space] + Myo-Inositol [extracellular space] ⇌ H+ [cytosol] + Myo-Inositol [cytosol]

28. Isethionate transport via ABC system
   ATP [cytosol] + H2O [cytosol] + Isethionate [extracellular space] → ADP [cytosol] + H+ [cytosol] + Phosphate [cytosol] + Isethionate [cytosol]
   Genes: WP_081886979.1 and WP_081886980.1 and WP_081886981.1

29. Potassium ABC transporter, EC 3.6.3.12
   ATP [cytosol] + H2O [cytosol] + Potassium [extracellular space] → ADP [cytosol] + H+ [cytosol] + Potassium [cytosol] + Phosphate [cytosol]
   Genes: WP_038038606.1 and WP_038038607.1 and WP_081887025.1

30. L-leucine transport via ABC system
   ATP [cytosol] + H2O [cytosol] + L-Leucine [extracellular space] → ADP [cytosol] + H+ [cytosol] + L-Leucine [cytosol] + Phosphate [cytosol]
   Genes: WP_038038751.1 and WP_051913875.1 and WP_051913879.1 and WP_081886815.1 and WP_081886816.1

31. D malate transport in via proton symport
   H+ [extracellular space] + D-Malate [extracellular space] → H+ [cytosol] + D-Malate [cytosol]

32. MALTHPabc
   ATP [cytosol] + H2O [cytosol] + Maltoheptaose [extracellular space] → ADP [cytosol] + H+ [cytosol] + Maltoheptaose [cytosol] + Phosphate [cytosol]

33. Magnesium transport in/out via permease (no H+)
   Magnesium [extracellular space] → Magnesium [cytosol]
   Genes: WP_038038204.1 or WP_051914391.1 or WP_081886918.1

34. Manganese transport in via proton symport
   H+ [extracellular space] + Mn2+ [extracellular space] → H+ [cytosol] + Mn2+ [cytosol]
   Genes: WP_051913757.1

35. Methanesulfonate transport via ABC system
   ATP [cytosol] + H2O [cytosol] + Methanesulfonate [extracellular space] → ADP [cytosol] + H+ [cytosol] + Methanesulfonate [cytosol] + Phosphate [cytosol]
   Genes: WP_081886979.1 and WP_081886980.1 and WP_081886981.1

36. Nickel transport via ABC system, EC 3.6.3.24
   ATP [cytosol] + H2O [cytosol] + Nickel [extracellular space] → ADP [cytosol] + H+ [cytosol] + Nickel [cytosol] + Phosphate [cytosol]
   Genes: WP_038039923.1

37. O-antigen unit (O5) translocase
   H+ [periplasm] + Undecaprenyl diphosphate galactose-rhamnose-mannose-abequose-acetyl [cytosol] → H+ [cytosol] + Undecaprenyl diphosphate galactose-rhamnose-mannose-abequose-acetyl [periplasm]

38. O-antigen unit (O5) translocase
   Undecaprenyl diphosphate galactose-rhamnose-mannose-abequose-acetyl [periplasm] → Undecaprenyl diphosphate galactose-rhamnose-mannose-abequose-acetyl [extracellular space]

39. Phosphate transport via ABC system, EC 3.6.3.27
   ATP [cytosol] + H2O [cytosol] + Phosphate [extracellular space] → ADP [cytosol] + H+ [cytosol] + 2 Phosphate [cytosol]
   Genes: WP_081887125.1

40. O Phospho L serine transport in via proton symport
   H+ [extracellular space] + O-Phospho-L-serine [extracellular space] ⇌ H+ [cytosol] + O-Phospho-L-serine [cytosol]

41. Putrescine transport via ABC system, EC 3.6.3.31
   ATP [cytosol] + H2O [cytosol] + Putrescine [extracellular space] → ADP [cytosol] + H+ [cytosol] + Phosphate [cytosol] + Putrescine [cytosol]
   Genes: WP_038038557.1 and WP_038038559.1 and WP_038038561.1 and WP_051914299.1

42. SKMt2
   H+ [extracellular space] + Shikimate [extracellular space] ⇌ H+ [cytosol] + Shikimate [cytosol]
   Genes: WP_051913886.1

43. Sulfate transport in via proton symport
   H+ [extracellular space] + Sulfate [extracellular space] → H+ [cytosol] + Sulfate [cytosol]
   Genes: WP_081887009.1

44. Spermidine transport via ABC system, EC 3.6.3.31
   ATP [cytosol] + H2O [cytosol] + Spermidine [extracellular space] → ADP [cytosol] + H+ [cytosol] + Phosphate [cytosol] + Spermidine [cytosol]
   Genes: WP_038038557.1 and WP_038038559.1 and WP_038038561.1 and WP_051914299.1

45. Sulfur diffusion
   Sulfur [extracellular space] ⇌ Sulfur [cytosol]
   Genes: none (spontaneous)

46. Sucrose ABC transporter (periplasm)
   ATP [cytosol] + H2O [cytosol] + Sucrose [periplasm] → ADP [cytosol] + H+ [cytosol] + Phosphate [cytosol] + Sucrose [cytosol]
   Genes: WP_038038353.1 and WP_038038652.1 and WP_051913972.1 and WP_081887015.1

47. Sulfoacetate transport via ABC system
   ATP [cytosol] + H2O [cytosol] + Sulfoacetate [extracellular space] → ADP [cytosol] + H+ [cytosol] + Phosphate [cytosol] + Sulfoacetate [cytosol]
   Genes: WP_081886979.1 and WP_081886980.1 and WP_081886981.1

48. Taurine transport via ABC system, EC 3.6.3.36
   ATP [cytosol] + H2O [cytosol] + Taurine [extracellular space] → ADP [cytosol] + H+ [cytosol] + Phosphate [cytosol] + Taurine [cytosol]
   Genes: (WP_038038939.1 and WP_081887032.1 and WP_081887131.1) or (WP_081886979.1 and WP_081886980.1 and WP_081886981.1)

49. Tetradecanoate transport via proton symport
   H+ [periplasm] + Tetradecanoate (n-C14:0) [periplasm] → H+ [cytosol] + Tetradecanoate (n-C14:0) [cytosol]

50. Uracil transport in via proton symport
   H+ [extracellular space] + Uracil [extracellular space] → H+ [cytosol] + Uracil [cytosol]
   Genes: WP_081886842.1

51. L-valine transport via ABC system
   ATP [cytosol] + H2O [cytosol] + L-Valine [extracellular space] → ADP [cytosol] + H+ [cytosol] + Phosphate [cytosol] + L-Valine [cytosol]
   Genes: WP_038038751.1 and WP_051913875.1 and WP_051913879.1 and WP_081886815.1 and WP_081886816.1

52. Zinc transport out via antiport
   Zinc [cytosol] + H+ [extracellular space] + Potassium [extracellular space] → H+ [cytosol] + Potassium [cytosol] + Zinc [extracellular space]
   Genes: WP_051914116.1

53. Zinc transport via ABC system, EC 3.6.3.5
   ATP [cytosol] + H2O [cytosol] + Zinc [extracellular space] → ADP [cytosol] + H+ [cytosol] + Phosphate [cytosol] + Zinc [cytosol]

Genes: WP_038038751.1, WP_051913875.1, WP_051913879.1, WP_081886815.1, WP_081886816.1, WP_038037493.1, WP_081886979.1, WP_081886980.1, WP_081886981.1, WP_081886862.1, WP_051914116.1, WP_081886918.1, WP_038038853.1, WP_051913802.1, WP_081886895.1, WP_038037408.1, WP_038037414.1, WP_038040545.1, WP_081886864.1, WP_081887116.1, WP_038038126.1, WP_038040120.1, WP_081886839.1, WP_051914327.1, WP_038037772.1, WP_038038606.1, WP_038038607.1, WP_081887025.1, WP_038038204.1, WP_051914391.1, WP_051913757.1, WP_038039923.1, WP_081887125.1, WP_038038557.1, WP_038038559.1, WP_038038561.1, WP_051914299.1, WP_051913886.1, WP_081887009.1, WP_038038353.1, WP_038038652.1, WP_051913972.1, WP_081887015.1, WP_038038939.1, WP_081887032.1, WP_081887131.1, WP_081886842.1

Subsystem: Transport